Organism: Citrobacter rodentium ICC168. Proteins placed by automatic annotation (unreviewed entries).

Sub-pathway: alpha-ribazole from 5,6-dimethylbenzimidazole
Step 1 of 2: nicotinate-nucleotide--dimethylbenzimidazole phosphoribosyltransferase (EC 2.4.2.21). Genes: cobT (ROD_21011, D2TPN4)
  5,6-dimethylbenzimidazole + nicotinate beta-D-ribonucleotide = alpha-ribazole 5'-phosphate + nicotinate + H(+) [RHEA:11196]

Pathway: alpha-ribazole biosynthesis (nucleoside biosynthesis) in Citrobacter rodentium ICC168.
